Organism: Paenibacillus silvestris. Proteins placed by automatic annotation (unreviewed entries).

Sub-pathway: L-glutamate 5-semialdehyde from L-glutamate
Step 1 of 2: glutamate 5-kinase (EC 2.7.2.11). Genes: proB (GQF01_35655, A0A6L8VE17)
  L-glutamate + ATP = L-glutamyl 5-phosphate + ADP [RHEA:14877]
Step 2 of 2: glutamate-5-semialdehyde dehydrogenase (EC 1.2.1.41). Genes: proA (GQF01_35665, A0A6L8VCX4)
  L-glutamate 5-semialdehyde + phosphate + NADP(+) = L-glutamyl 5-phosphate + NADPH + H(+) [RHEA:19541]

Sub-pathway: L-glutamate 5-semialdehyde from L-ornithine
Step 1 of 1: ornithine aminotransferase (EC 2.6.1.13). Genes: rocD (GQF01_23260, A0A6L8V447)
  a 2-oxocarboxylate + L-ornithine = L-glutamate 5-semialdehyde + an L-alpha-amino acid [RHEA:13877]

Sub-pathway: L-proline from L-glutamate 5-semialdehyde
Step 1 of 1: pyrroline-5-carboxylate reductase (EC 1.5.1.2). Genes: proC (GQF01_07355, A0A6L8UX94), proC (GQF01_35670, A0A6L8VB17)
  L-proline + NADP(+) = (S)-1-pyrroline-5-carboxylate + NADPH + 2 H(+) [RHEA:14109]
  L-proline + NAD(+) = (S)-1-pyrroline-5-carboxylate + NADH + 2 H(+) [RHEA:14105]

Pathway: L-proline biosynthesis (amino-acid biosynthesis) in Paenibacillus silvestris.
